L-methionine biosynthesis via salvage pathway in Streptococcus bovimastitidis

Class: Amino-acid biosynthesis. Proteins placed by automatic annotation (unreviewed entries).

Sub-pathway: S-methyl-5-thio-alpha-D-ribose 1-phosphate from S-methyl-5'-thioadenosine (hydrolase route)
Step 1 of 2: adenosylhomocysteine nucleosidase (EC 3.2.2.9). Genes: A9Q68_04700 (A0A1L8MQ23)
  5'-deoxyadenosine + H2O = 5-deoxy-D-ribose + adenine [RHEA:29859]
